Organism: Homo sapiens

Components:
- GNAT3 (Guanine nucleotide-binding protein G(t) subunit alpha-3, UniProt A8MTJ3)
- RAB5C (Ras-related protein Rab-5C, UniProt P51148)
- RAB5B (Ras-related protein Rab-5B, UniProt P61020)

hu.MAP: huMAP3_07239.1
Evidence: machine learning method evidence used in automatic assertion (ECO:0008004)

Complex: Predicted complex GNAT3-RAB5B-RAB5C
Complex Portal accession: CPX-21051